Organism: Pollutimonas nitritireducens. Proteins placed by automatic annotation (unreviewed entries).

Sub-pathway: 1-deoxy-D-xylulose 5-phosphate from D-glyceraldehyde 3-phosphate and pyruvate
Step 1 of 1: 1-deoxy-D-xylulose-5-phosphate synthase (EC 2.2.1.7). Genes: dxs (CR155_02715, A0A2N4UJE1)
  D-glyceraldehyde 3-phosphate + pyruvate + H(+) = 1-deoxy-D-xylulose 5-phosphate + CO2 [RHEA:12605]

Pathway: 1-deoxy-D-xylulose 5-phosphate biosynthesis (metabolic intermediate biosynthesis) in Pollutimonas nitritireducens.
